A KEGG organism pathway
Organism: Komagataeibacter oboediens (Prokaryotes > Bacteria > Alphaproteobacteria > Komagataeibacter)
Genes are placed on KEGG's reference pathway by orthology. The organism may not use every step.

Reactions:
  UDP-glucose <=> UDP-glucuronate. UDP-glucose + H2O + 2 NAD+ <=> UDP-glucuronate + 2 NADH + 2 H+ (R00286, EC 1.1.1.22). Catalysed by UDPglucose 6-dehydrogenase: LV478_04325, LV478_10020.
  D-Xylulose <=> D-Xylulose 5-phosphate. ATP + D-Xylulose <=> ADP + D-Xylulose 5-phosphate (R01639, EC 2.7.1.17). Catalysed by xylulokinase: xylB (LV478_09945).
  D-Glucose 1-phosphate => UDP-glucose. UTP + D-Glucose 1-phosphate <=> Diphosphate + UDP-glucose (R00289, EC 2.7.7.9). Catalysed by UTP--glucose-1-phosphate uridylyltransferase: galU (LV478_16150).
  D-Xylonolactone <=> D-Xylonate. D-Xylonolactone + H2O <=> D-Xylonate (R02427, EC 3.1.1.110). Catalysed by xylono-1,5-lactonase: LV478_08435.
  D-Ribulose 5-phosphate <=> D-Xylulose 5-phosphate (R01529, EC 5.1.3.1). Catalysed by ribulose-phosphate 3-epimerase: rpe (LV478_07595).

The pathway described above: Pentose and glucuronate interconversions - Komagataeibacter oboediens
KEGG pathway koi00040
Class: Metabolism > Carbohydrate metabolism
